A KEGG organism pathway
Organism: Streptomyces yangpuensis (Prokaryotes > Bacteria > Actinomycetota > Streptomyces)
Derived from the reference map by orthology, which does not show that the pathway is active here.

Reaction sequence 1
Step 1: Phosphatidate => CDP-diacylglycerol. CTP + Phosphatidate <=> Diphosphate + CDP-diacylglycerol (R01799, EC 2.7.7.41). Catalysed by phosphatidate cytidylyltransferase: NRK68_24860.
Step 2: CDP-diacylglycerol => Phosphatidylserine. CDP-diacylglycerol + L-Serine <=> CMP + Phosphatidylserine (R01800, EC 2.7.8.8). Catalysed by CDP-diacylglycerol---serine O-phosphatidyltransferase: pssA (NRK68_28055).
Step 3: Phosphatidylserine => Phosphatidylethanolamine. Phosphatidylserine <=> Phosphatidylethanolamine + CO2 (R02055, EC 4.1.1.65). Catalysed by phosphatidylserine decarboxylase: NRK68_28060.

Further reactions
1,2-Diacyl-sn-glycerol => Phosphatidate. ATP + 1,2-Diacyl-sn-glycerol <=> ADP + Phosphatidate (R02240, EC 2.7.1.107). Catalysed by diacylglycerol kinase (ATP): NRK68_07230.
Phosphatidylcholine => Choline phosphate + 1,2-Diacyl-sn-glycerol. Phosphatidylcholine + H2O <=> 1,2-Diacyl-sn-glycerol + Choline phosphate (R01312, EC 3.1.4.3). Catalysed by phospholipase C: NRK68_24240, NRK68_26880.
sn-Glycero-3-phosphocholine => sn-Glycerol 3-phosphate + Choline. sn-Glycero-3-phosphocholine + H2O <=> Choline + sn-Glycerol 3-phosphate (R01030, EC 3.1.4.46). Catalysed by glycerophosphoryl diester phosphodiesterase: NRK68_04170, NRK68_06010, NRK68_06955, NRK68_08730, NRK68_16595, NRK68_21745, NRK68_24960.
sn-Glycerol 3-phosphate <=> Glycerone phosphate. sn-Glycerol 3-phosphate + NAD+ <=> Glycerone phosphate + NADH + H+ (R00842, EC 1.1.1.94). Catalysed by glycerol-3-phosphate dehydrogenase (NAD(P)+): NRK68_24440.
1-Acyl-sn-glycerol 3-phosphate => Phosphatidate. Phosphatidate + CoA <=> 1-Acyl-sn-glycerol 3-phosphate + Acyl-CoA (R02241, EC 2.3.1.51). Catalysed by 1-acyl-sn-glycerol-3-phosphate acyltransferase: NRK68_05345, NRK68_06960, NRK68_07835, NRK68_09650.
Glycerone phosphate => sn-Glycerol 1-phosphate. sn-Glycerol 1-phosphate + NAD+ <=> Glycerone phosphate + NADH + H+ (R05679, EC 1.1.1.261). Catalysed by glycerol-1-phosphate dehydrogenase [NAD(P)+]: NRK68_28690.
Glycerone phosphate => sn-Glycerol 1-phosphate. sn-Glycerol 1-phosphate + NADP+ <=> Glycerone phosphate + NADPH + H+ (R05680, EC 1.1.1.261). Catalysed by glycerol-1-phosphate dehydrogenase [NAD(P)+]: NRK68_28690.
sn-Glycerol 3-phosphate <=> Glycerone phosphate. sn-Glycerol 3-phosphate + NADP+ <=> Glycerone phosphate + NADPH + H+ (R00844, EC 1.1.1.94). Catalysed by glycerol-3-phosphate dehydrogenase (NAD(P)+): NRK68_24440.
sn-Glycerol 3-phosphate <=> Glycerone phosphate. sn-Glycerol 3-phosphate + FAD <=> Glycerone phosphate + FADH2 (R00848, EC 1.1.5.3). Catalysed by glycerol-3-phosphate dehydrogenase: NRK68_07385, NRK68_20550, NRK68_29130.
sn-Glycerol 3-phosphate => CDP-glycerol. CTP + sn-Glycerol 3-phosphate <=> Diphosphate + CDP-glycerol (R00856, EC 2.7.7.39). Catalysed by glycerol-3-phosphate cytidylyltransferase: NRK68_23855.
Phosphatidylethanolamine => Ethanolamine phosphate + 1,2-Diacyl-sn-glycerol. Phosphatidylethanolamine + H2O <=> 1,2-Diacyl-sn-glycerol + Ethanolamine phosphate (R02052, EC 3.1.4.3). Catalysed by phospholipase C: NRK68_24240, NRK68_26880.
sn-Glycero-3-phosphoethanolamine => Ethanolamine + sn-Glycerol 3-phosphate. sn-Glycero-3-phosphoethanolamine + H2O <=> Ethanolamine + sn-Glycerol 3-phosphate (R01470, EC 3.1.4.46). Catalysed by glycerophosphoryl diester phosphodiesterase: NRK68_04170, NRK68_06010, NRK68_06955, NRK68_08730, NRK68_16595, NRK68_21745, NRK68_24960.
CDP-diacylglycerol => Phosphatidylglycerophosphate. CDP-diacylglycerol + sn-Glycerol 3-phosphate <=> CMP + Phosphatidylglycerophosphate (R01801, EC 2.7.8.5). Catalysed by CDP-diacylglycerol---glycerol-3-phosphate 3-phosphatidyltransferase: pgsA (NRK68_25305).
Phosphatidylglycerol => 1,2-Diacyl-sn-glycerol + 1,2-Diacyl-sn-glycerol. Phosphatidylglycerol + H2O <=> 1,2-Diacyl-sn-glycerol + sn-Glycerol 3-phosphate (R02027, EC 3.1.4.3). Catalysed by phospholipase C: NRK68_24240, NRK68_26880.
CDP-diacylglycerol + Phosphatidylglycerol => Cardiolipin. Phosphatidylglycerol + CDP-diacylglycerol <=> Cardiolipin + CMP (R02030, EC 2.7.8.41). Catalysed by cardiolipin synthase (CMP-forming): NRK68_05845.
Phosphatidylglycerol => Cardiolipin. 2 Phosphatidylglycerol <=> Cardiolipin + Glycerol (R07390, EC 2.7.8.-). Catalysed by cardiolipin synthase A/B: NRK68_00140.

Compounds on the reference map, across all species
Acyl-CoA; L-Serine; Acetaldehyde; sn-Glycerol 3-phosphate; Glycerone phosphate; Choline; Phosphatidylcholine; Ethanolamine; CDP-diacylglycerol; CDP-choline; Phosphatidylglycerol; Ethanolamine phosphate; Phosphatidylethanolamine; Phosphatidate; CDP-glycerol; CDP-ethanolamine; Choline phosphate; sn-Glycerol 1-phosphate; 1,2-Diacyl-sn-glycerol; sn-Glycero-3-phosphocholine; 1-Acyl-sn-glycerol 3-phosphate; 1-Phosphatidyl-D-myo-inositol; N-Methylethanolamine phosphate; sn-Glycero-3-phosphoethanolamine; Phosphatidyl-N-methylethanolamine; Acetylcholine; Phosphatidylserine; Acylglycerone phosphate; 1-Acylglycerophosphoinositol; L-Serine-phosphoethanolamine; Phosphatidylglycerophosphate; 2-Acyl-sn-glycerol 3-phosphate; 1-Acyl-sn-glycero-3-phosphocholine; 2-Acyl-sn-glycero-3-phosphocholine; Phosphatidyl-N-dimethylethanolamine; 1-Acyl-sn-glycero-3-phosphoethanolamine; 3-(O-Geranylgeranyl)-sn-glycerol 1-phosphate; 2,3-Bis-(O-geranylgeranyl)-sn-glycerol 1-phosphate; 2-Acyl-sn-glycero-3-phosphoethanolamine; 2-Acyl-sn-glycero-3-phosphoserine; Aminoacyl-phosphatidylglycerol; Cardiolipin; Triethanolamine; Diethanolamine; Phosphodimethylethanolamine; CDP-2,3-bis-(O-geranylgeranyl)-sn-glycerol; 1-Acyl-sn-glycero-3-phosphoserine; 1-Acyl-sn-glycero-3-phosphoglycerol; Monolysocardiolipin; Diacylglycerylhomoserine; Diacylglyceryl-N,N,N-trimethylhomoserine; 2,3-Bis-(O-geranylgeranyl)-sn-glycero-1-phospho-L-serine; 2,3-Bis-(O-phytanyl)-sn-glycerol 1-phosphate; Heptaprenylglyceryl phosphate; Heptaprenylglycerol; Diacetylheptaprenylglycerol

This pathway is Glycerophospholipid metabolism - Streptomyces yangpuensis.
KEGG pathway syan00564
Class: Metabolism > Lipid metabolism

Modules complete in this genome
Phosphatidylethanolamine (PE) biosynthesis, PA => PS => PE (M00093)

Related pathways
Glycolysis / Gluconeogenesis; Glycine, serine and threonine metabolism; Glycerolipid metabolism; Inositol phosphate metabolism; Ether lipid metabolism; Pyruvate metabolism
